Mitosis

Organism: Arabidopsis halleri
Source: Plant Reactome R-AHA-9640713; GO: mitotic cell cycle (GO:0000278)

Inferred computationally, by protein orthology, from the curated rice pathway; names of forms and residue numbers follow that pathway's proteins.

Part of: Cell cycle
Contains the pathways:
- G1 phase (followed by: G1/S transition)
- G1/S transition (followed by: S phase)
- S phase

Participating genes (sub-pathways included) (69): g00101, g00525, g01289, g01305, g01634, g02382, g02394, g02469, g03502, g03683, g03759, g04118, g04233, g05779, g05803, g06933, g06948, g06949, g07294, g07311, g07424, g07680, g08851, g09154, g10510, g10851, g11576, g11948, g11969, g11979, g12413, g13389, g14496, g15339, g15861, g16727, g17037, g17279, g17921, g17941, g18218, g18284, g18702, g19454, g20104, g20466, g21037, g21081, g21863, g22242, g23651, g23844, g23904, g25091, g25889, g26526, g27447, g27474, g28234, g28248, g28865, g28947, g29438, g29444, g29557, g29653, g30058, g31443, g32181